EMBL GEMs Mycobacterium bacteremicum DSM 45578: Putative Transporters
Organism: Mycobacterium bacteremicum DSM 45578
3 reactions and 1 gene.
The model file names no subsystems; reactions are grouped by the subsystem or pathway that their identifiers have in BiGG, VMH, KEGG or MetaCyc, so a group may be only a fragment of its pathway.

1. D-glucarate transport via proton symport, reversible (GLCRt2r)
   D-Glucarate [extracellular space] + H+ [extracellular space] ⇌ D-Glucarate [cytosol] + H+ [cytosol]

2. 3-hydroxycinnamic acid transport via proton symport, reversible (HCINNMt2r)
   3-hydroxycinnamic acid [extracellular space] + H+ [extracellular space] ⇌ 3-hydroxycinnamic acid [cytosol] + H+ [cytosol]
   Genes: WP_083060691.1

3. 3-(3-hydroxyphenyl)propionate transport via proton symport, reversible (HPPPNt2r)
   3-(3-hydroxy-phenyl)propionate [extracellular space] + H+ [extracellular space] ⇌ 3-(3-hydroxy-phenyl)propionate [cytosol] + H+ [cytosol]
   Genes: WP_083060691.1